flavonoid biosynthesis

Organism: Mimulus guttatus
Source: MguttatusCyc enzyme list, placed on PMN pathways by enzyme name (computationally predicted pathway/genome database)

Reaction steps:
1. 4-coumarate + coenzyme A + ATP => (E)-4-coumaroyl-CoA + AMP + diphosphate (EC 6.2.1.12; 4-COUMARATE--COA-LIGASE-RXN)
   enzyme: 4-coumarate--CoA ligase, encoded by Migut.I00644, Migut.K00979, Migut.J01451, Migut.F00944, Migut.F00095, Migut.D01162, Migut.F00946
2. 3 H+ + (E)-4-coumaroyl-CoA + 3 malonyl-CoA => naringenin chalcone + 3 CO2 + 4 coenzyme A (EC 2.3.1.74; NARINGENIN-CHALCONE-SYNTHASE-RXN)
   enzyme: naringenin-chalcone synthase, encoded by Migut.B01017, Migut.G00627, Migut.G00630, Migut.H00487, Migut.G00629, Migut.G00628
3. naringenin chalcone => (2S)-naringenin (EC 5.5.1.6; APIGNAR-RXN)
   enzyme: Chalcone isomerase, encoded by Migut.H02033, Migut.F01245, Migut.D00159
4. (2S)-naringenin + 2-oxoglutarate + dioxygen => (+)-dihydrokaempferol + succinate + CO2 (EC 1.14.11.9; NARINGENIN-3-DIOXYGENASE-RXN)
   no enzyme is linked to this step in the database
5. 4 H+ + (E)-4-coumaroyl-CoA + 3 malonyl-CoA + NADPH => isoliquiritigenin + 4 coenzyme A + 3 CO2 + NADP+ + H2O (EC 2.3.1.170; RXN-3142)
   no enzyme is linked to this step in the database
   follows step 1

Genes (16): Migut.I00644, Migut.K00979, Migut.J01451, Migut.F00944, Migut.F00095, Migut.D01162, Migut.F00946, Migut.B01017, Migut.G00627, Migut.G00630, Migut.H00487, Migut.G00629, Migut.G00628, Migut.H02033, Migut.F01245, Migut.D00159

Identifier: PWY1F-FLAVSYN
Synonyms: flavonoid biosynthesis
Pathway class: Flavonoid Biosynthesis
Linked pathways: 4-coumarate -> phenylpropanoid biosynthesis, initial reactions; (+)-dihydrokaempferol -> flavonol biosynthesis -> leucopelargonidin and leucocyanidin biosynthesis
Evidence in the reference record: experimental
References: PMID 10536025

Summary (from the reference record of this pathway):
Flavonoids are secondary metabolites formed from phenylpropanoid and fatty acid derivatives and have important functions, acting as UV-B protectors [PMID 11724379], attractors of pollinators and seed dispersers, insect feeding attractors, anti-feedants, signal molecules in legume-rhizobium bacteria interactions [PMID 3738520], and fungicides. Flavonoids have also received a lot of attention due to their effect of human health. In some plant species, flavonoids are required for fertility, but this is not the case in Arabidopsis [PMID 8672888]. Biosynthesis is thought to occur in the cytoplasm through enzymes that are associated with the endoplasmatic reticulum membranes [PMID 3321063] where the enzymes form a large, macromolecular complex [PMID 10536025]. The structure of the major flavonoids in Arabidopsis have recently been described [PMID 10514319]. Under greenhouse conditions, only kaempferol glycosides accumulate in Arabidopsis. With higher UV exposure, quercetin metabolites can be detected as well [PMID 10514319]. Most flavonoids accumulate in the vacuole, the cuticular wax and in the cell wall [PMID 10975502]. Flavonoids constitute a relatively diverse family of aromatic molecules that are derived from Phenylalanine and malonyl-coenzyme A (CoA; via the fatty acidic pathway). [PMID 11402179] There are six major subgroups found in most higher plants: the chalcones, flavones, flavonols, flavandiols, anthocyanins, and condensed tannins (proanthocyanidins); a seventh group, the aurones, are not ubiquitos. Isoflavonoids are found mostly in legumes but also in a small number of non-legume plants and another specialized form of flavonoids, the phlobaphenes (monomers: 3-deoxyanthocyanins), have been detected in only a few species so far. Stilbenes, closely related to flavonoids, are synthesized by yet another group of unrelated species.
